Clusters of the STRING functional association network
Organism: Dictyostelium purpureum
Each line gives the genes, then the name.

F0Z6K5_DICPU, F0Z7H0_DICPU, F0Z8T4_DICPU, F0ZE18_DICPU, F0ZEA3_DICPU, F0ZFR7_DICPU, F0ZFR8_DICPU, F0ZJ23_DICPU, F0ZME8_DICPU, F0ZPD5_DICPU, F0ZQR2_DICPU, F0ZTM8_DICPU, F0ZX52_DICPU, F1A145_DICPU -> Acyltransferase activity, acyl groups converted into alkyl on transfer, and Malate metabolic process
F0ZE18_DICPU, F0ZEA3_DICPU, F0ZFR7_DICPU, F0ZFR8_DICPU, F0ZJ23_DICPU, F0ZQR2_DICPU -> Citrate synthase, and Malate dehydrogenase, active site
F0Z6K5_DICPU, F0Z7H0_DICPU, F0Z8T4_DICPU, F0ZPD5_DICPU, F1A145_DICPU -> Malate metabolic process, and Malate synthase
F0ZAN1_DICPU, F0ZFT7_DICPU, F0ZPH1_DICPU, F0ZSK9_DICPU, F0ZSL1_DICPU, F0ZWZ5_DICPU, F1A249_DICPU, F1A3L4_DICPU -> Fumarate reductase complex, and succinate-CoA ligase complex
F0Z932_DICPU, F0ZAC4_DICPU, F0ZE95_DICPU, F0ZIN3_DICPU, F0ZLS6_DICPU, F0ZQ10_DICPU, F0ZRC6_DICPU, F0ZRV6_DICPU, F0ZWD8_DICPU, F1A533_DICPU -> Tricarboxylic acid metabolic process, and Glutamate dehydrogenase (NAD+) activity
F0Z932_DICPU, F0ZAC4_DICPU, F0ZQ10_DICPU, F0ZRC6_DICPU, F0ZRV6_DICPU -> Tricarboxylic acid metabolic process
F0ZE95_DICPU, F0ZIN3_DICPU, F0ZLS6_DICPU, F0ZWD8_DICPU, F1A533_DICPU -> Glutamate dehydrogenase (NAD+) activity, and Aspartate metabolic process
F0Z755_DICPU, F0ZC91_DICPU, F0ZCK0_DICPU, F0ZCV9_DICPU, F0ZDY0_DICPU, F0ZE13_DICPU, F0ZSW1_DICPU, F0ZUJ1_DICPU, F0ZYS8_DICPU, F1A119_DICPU, F1A4Z4_DICPU -> Pyruvate dehydrogenase complex, and Dihydrolipoyl dehydrogenase complex
F0Z755_DICPU, F0ZCK0_DICPU, F0ZDY0_DICPU, F0ZE13_DICPU, F0ZSW1_DICPU, F1A4Z4_DICPU -> Pyruvate dehydrogenase complex, and Oxoglutarate dehydrogenase complex
F0Z7J2_DICPU, F0ZAY2_DICPU, F0ZB67_DICPU, F0ZC67_DICPU, F0ZCN5_DICPU, F0ZDB2_DICPU, F0ZE14_DICPU, F0ZEY9_DICPU, F0ZF39_DICPU, F0ZIM1_DICPU, F0ZJC2_DICPU, F0ZKK2_DICPU, F0ZKM4_DICPU, F0ZM86_DICPU, F0ZN66_DICPU, F0ZP38_DICPU, F0ZQW6_DICPU, F0ZS92_DICPU, F0ZTU5_DICPU, F0ZU47_DICPU, F0ZUB0_DICPU, F0ZW29_DICPU, F0ZYD8_DICPU, F1A1M7_DICPU, F1A439_DICPU, F1A4K3_DICPU -> Glycolysis, and Pentose-phosphate shunt
F0Z7J2_DICPU, F0ZAY2_DICPU, F0ZB67_DICPU, F0ZCN5_DICPU, F0ZDB2_DICPU, F0ZE14_DICPU, F0ZEY9_DICPU, F0ZIM1_DICPU, F0ZJC2_DICPU, F0ZKK2_DICPU, F0ZKM4_DICPU, F0ZM86_DICPU, F0ZP38_DICPU, F0ZTU5_DICPU, F0ZUB0_DICPU, F0ZYD8_DICPU, F1A4K3_DICPU -> Glycolysis, and Phosphoenolpyruvate carboxykinase, C-terminal
F0Z7J2_DICPU, F0ZB67_DICPU, F0ZCN5_DICPU, F0ZDB2_DICPU, F0ZE14_DICPU, F0ZEY9_DICPU, F0ZKK2_DICPU, F0ZP38_DICPU, F0ZTU5_DICPU, F1A4K3_DICPU -> Glycolysis, and Enolase
F0Z7J2_DICPU, F0ZDB2_DICPU, F0ZE14_DICPU, F0ZP38_DICPU, F1A4K3_DICPU -> Gluconeogenesis
F0ZB67_DICPU, F0ZCN5_DICPU, F0ZEY9_DICPU, F0ZKK2_DICPU, F0ZTU5_DICPU -> Fructose 1,6-bisphosphate metabolic process, and Pentose shunt
F0ZQW6_DICPU, F0ZS92_DICPU, F0ZU47_DICPU, F0ZW29_DICPU, F1A1M7_DICPU -> Pentose-phosphate shunt
F0Z7K7_DICPU, F0ZAL0_DICPU, F0ZC07_DICPU, F0ZDN0_DICPU, F0ZEQ9_DICPU, F0ZFH7_DICPU, F0ZG34_DICPU, F0ZLE9_DICPU, F0ZQ23_DICPU, F0ZQR7_DICPU, F0ZSE3_DICPU, F0ZTB8_DICPU, F0ZWL3_DICPU, F0ZZA8_DICPU, F0ZZX0_DICPU, F1A0Q0_DICPU, F1A1W4_DICPU, F1A211_DICPU, F1A2M6_DICPU -> ANK repeat
F0Z8B1_DICPU, F0Z8B2_DICPU, F0Z8D3_DICPU, F0ZA94_DICPU, F0ZDN7_DICPU, F0ZGG9_DICPU, F0ZGM5_DICPU, F0ZJK3_DICPU, F0ZLU2_DICPU, F0ZM93_DICPU, F0ZP75_DICPU, F0ZVD3_DICPU, F0ZWJ2_DICPU, F1A0P1_DICPU, F1A178_DICPU, F1A1D2_DICPU, F1A425_DICPU, F1A485_DICPU, F1A5T1_DICPU -> Mixed, incl. D-isomer specific 2-hydroxyacid dehydrogenase, catalytic domain, and L-serine ammonia-lyase activity
F0Z8B1_DICPU, F0Z8B2_DICPU, F0Z8D3_DICPU, F0ZA94_DICPU, F0ZDN7_DICPU, F0ZLU2_DICPU, F0ZM93_DICPU, F0ZP75_DICPU, F0ZWJ2_DICPU, F1A0P1_DICPU, F1A178_DICPU, F1A425_DICPU, F1A485_DICPU, F1A5T1_DICPU -> Glycine, serine and threonine metabolism, and HAD-hyrolase-like
F0Z8B1_DICPU, F0Z8D3_DICPU, F0ZDN7_DICPU, F1A485_DICPU, F1A5T1_DICPU -> Gluconate dehydrogenase activity, and (S)-2-hydroxy-acid oxidase activity
F0ZA94_DICPU, F0ZP75_DICPU, F0ZWJ2_DICPU, F1A0P1_DICPU, F1A425_DICPU -> L-serine ammonia-lyase activity, and D-serine catabolic process
F0ZGG9_DICPU, F0ZGM5_DICPU, F0ZJK3_DICPU, F0ZVD3_DICPU, F1A1D2_DICPU -> Lactate dehydrogenase activity, and Hydroxyacylglutathione hydrolase activity
F0ZC07_DICPU, F0ZDN0_DICPU, F0ZEQ9_DICPU, F0ZQR7_DICPU, F0ZSE3_DICPU, F0ZTB8_DICPU, F0ZWL3_DICPU, F0ZZA8_DICPU, F0ZZX0_DICPU, F1A0Q0_DICPU, F1A1W4_DICPU, F1A211_DICPU, F1A2M6_DICPU -> ANK repeat
F0Z6N9_DICPU, F0ZE50_DICPU, F0ZHB2_DICPU, F0ZLF8_DICPU, F0ZYJ5_DICPU -> Serine biosynthesis, and 6-phosphofructo-2-kinase
F0Z6E9_DICPU, F0Z726_DICPU, F0Z7F2_DICPU, F0Z9K3_DICPU, F0ZDH7_DICPU, F0ZDT7_DICPU, F0ZDZ0_DICPU, F0ZE99_DICPU, ADI1, F0ZFE5_DICPU, F0ZFU8_DICPU, F0ZG33_DICPU, F0ZHB9_DICPU, F0ZIJ5_DICPU, F0ZJ58_DICPU, F0ZJ64_DICPU, F0ZJG9_DICPU, F0ZKB6_DICPU, F0ZKL0_DICPU, F0ZKS5_DICPU, F0ZKU3_DICPU, F0ZL55_DICPU, F0ZL91_DICPU, F0ZME6_DICPU, F0ZNL1_DICPU, F0ZRW3_DICPU, F0ZRW4_DICPU, F0ZRW5_DICPU, F0ZRW6_DICPU, F0ZS97_DICPU, F0ZSE1_DICPU, F0ZSX6_DICPU, F0ZTB0_DICPU, F0ZTF2_DICPU, F0ZUR1_DICPU, F0ZVJ1_DICPU, F0ZVZ2_DICPU, F0ZW27_DICPU, F0ZYF8_DICPU, F0ZYV5_DICPU, F0ZZR0_DICPU, F0ZZZ0_DICPU, F1A0Y0_DICPU, F1A1I5_DICPU, F1A236_DICPU, F1A277_DICPU, F1A2P5_DICPU, F1A2S5_DICPU, F1A3B7_DICPU, F1A4B3_DICPU, F1A512_DICPU -> Mixed, incl. Sulfur amino acid metabolic process, and Glycine metabolic process
F0ZDH7_DICPU, F0ZDT7_DICPU, F0ZDZ0_DICPU, F0ZE99_DICPU, F0ZFE5_DICPU, F0ZFU8_DICPU, F0ZHB9_DICPU, F0ZJ58_DICPU, F0ZJ64_DICPU, F0ZKB6_DICPU, F0ZKS5_DICPU, F0ZKU3_DICPU, F0ZNL1_DICPU, F0ZRW3_DICPU, F0ZRW4_DICPU, F0ZRW5_DICPU, F0ZRW6_DICPU, F0ZSE1_DICPU, F0ZSX6_DICPU, F0ZTF2_DICPU, F0ZUR1_DICPU, F0ZW27_DICPU, F0ZYV5_DICPU, F0ZZR0_DICPU, F1A236_DICPU, F1A277_DICPU, F1A2S5_DICPU, F1A4B3_DICPU, F1A512_DICPU -> Glycine metabolic process, and One carbon pool by folate
F0ZDH7_DICPU, F0ZDZ0_DICPU, F0ZE99_DICPU, F0ZFE5_DICPU, F0ZHB9_DICPU, F0ZJ58_DICPU, F0ZJ64_DICPU, F0ZKS5_DICPU, F0ZKU3_DICPU, F0ZRW3_DICPU, F0ZRW4_DICPU, F0ZRW5_DICPU, F0ZRW6_DICPU, F0ZSE1_DICPU, F0ZSX6_DICPU, F0ZUR1_DICPU, F0ZW27_DICPU, F0ZYV5_DICPU, F0ZZR0_DICPU, F1A2S5_DICPU, F1A4B3_DICPU, F1A512_DICPU -> Glycine metabolic process, and One carbon pool by folate
F0ZDH7_DICPU, F0ZDZ0_DICPU, F0ZJ64_DICPU, F0ZKU3_DICPU, F0ZRW3_DICPU, F0ZRW4_DICPU, F0ZRW5_DICPU, F0ZRW6_DICPU, F0ZYV5_DICPU, F1A4B3_DICPU -> Glycine decarboxylation via glycine cleavage system
F0ZC07_DICPU, F0ZSE3_DICPU, F1A1W4_DICPU, F1A211_DICPU, F1A2M6_DICPU -> Protein palmitoylation, and ANK repeat
F0ZDH7_DICPU, F0ZDZ0_DICPU, F0ZJ64_DICPU, F0ZRW5_DICPU, F1A4B3_DICPU -> Serine binding, and Glycine decarboxylation via glycine cleavage system
F0ZE99_DICPU, F0ZHB9_DICPU, F0ZJ58_DICPU, F0ZKS5_DICPU, F0ZSE1_DICPU, F0ZW27_DICPU, F1A2S5_DICPU, F1A512_DICPU -> One carbon pool by folate
F0ZDT7_DICPU, F0ZFU8_DICPU, F0ZKB6_DICPU, F0ZNL1_DICPU, F0ZTF2_DICPU -> Creatinase/Aminopeptidase P/Spt16, N-terminal, and FAD dependent oxidoreductase
F0Z6E9_DICPU, F0Z726_DICPU, F0Z7F2_DICPU, F0Z9K3_DICPU, ADI1, F0ZG33_DICPU, F0ZIJ5_DICPU, F0ZJG9_DICPU, F0ZKL0_DICPU, F0ZL55_DICPU, F0ZL91_DICPU, F0ZME6_DICPU, F0ZS97_DICPU, F0ZTB0_DICPU, F0ZVJ1_DICPU, F0ZVZ2_DICPU, F0ZYF8_DICPU, F0ZZZ0_DICPU, F1A0Y0_DICPU, F1A1I5_DICPU, F1A2P5_DICPU, F1A3B7_DICPU -> Sulfur amino acid metabolic process, and Polyamine biosynthesis
F0Z726_DICPU, F0Z7F2_DICPU, F0Z9K3_DICPU, ADI1, F0ZG33_DICPU, F0ZIJ5_DICPU, F0ZL55_DICPU, F0ZL91_DICPU, F0ZME6_DICPU, F0ZS97_DICPU, F0ZTB0_DICPU, F0ZVJ1_DICPU, F0ZVZ2_DICPU, F1A0Y0_DICPU, F1A1I5_DICPU, F1A2P5_DICPU, F1A3B7_DICPU -> Sulfur amino acid metabolic process
F0Z9K3_DICPU, F0ZME6_DICPU, F0ZS97_DICPU, F0ZVJ1_DICPU, F0ZVZ2_DICPU, F1A1I5_DICPU, F1A2P5_DICPU, F1A3B7_DICPU -> Cysteine biosynthetic process via cystathionine, and Methylation
F0Z726_DICPU, F0Z7F2_DICPU, ADI1, F0ZG33_DICPU, F0ZL55_DICPU -> Amino acid salvage
F0Z6E9_DICPU, F0ZJG9_DICPU, F0ZKL0_DICPU, F0ZYF8_DICPU, F0ZZZ0_DICPU -> Polyamine biosynthesis, and Methionine adenosyltransferase complex
F0Z6A9_DICPU, F0Z7H1_DICPU, F0Z7N2_DICPU, F0Z818_DICPU, F0ZA78_DICPU, F0ZAU0_DICPU, F0ZCK9_DICPU, F0ZDU0_DICPU, F0ZE03_DICPU, F0ZE75_DICPU, F0ZEL9_DICPU, F0ZET0_DICPU, F0ZGH3_DICPU, F0ZGH4_DICPU, F0ZGQ5_DICPU, F0ZH03_DICPU, F0ZH31_DICPU, F0ZHC0_DICPU, pyrK, F0ZJ35_DICPU, F0ZJF2_DICPU, F0ZJK8_DICPU, F0ZJQ3_DICPU, F0ZK25_DICPU, F0ZLC4_DICPU, F0ZLY9_DICPU, F0ZN55_DICPU, F0ZNA5_DICPU, F0ZNG7_DICPU, F0ZPG7_DICPU, F0ZQ28_DICPU, F0ZQA7_DICPU, F0ZQC1_DICPU, F0ZQM7_DICPU, F0ZR54_DICPU, F0ZRC3_DICPU, F0ZRI5_DICPU, F0ZS91_DICPU, F0ZSA2_DICPU, F0ZT59_DICPU, F0ZT68_DICPU, F0ZUN6_DICPU, F0ZV30_DICPU, F0ZV66_DICPU, F0ZVX1_DICPU, F0ZWZ7_DICPU, F0ZZ08_DICPU, F0ZZY8_DICPU, F1A0J3_DICPU, F1A0K6_DICPU, F1A0P3_DICPU, F1A2K7_DICPU, F1A453_DICPU, F1A551_DICPU, F1A638_DICPU -> Pyrimidine metabolism, and Purine nucleoside monophosphate biosynthetic process
F0Z7H1_DICPU, F0Z7N2_DICPU, F0Z818_DICPU, F0ZAU0_DICPU, F0ZCK9_DICPU, F0ZE03_DICPU, F0ZE75_DICPU, F0ZEL9_DICPU, F0ZET0_DICPU, F0ZGH3_DICPU, F0ZGH4_DICPU, F0ZGQ5_DICPU, F0ZH03_DICPU, F0ZJ35_DICPU, F0ZJF2_DICPU, F0ZJK8_DICPU, F0ZJQ3_DICPU, F0ZK25_DICPU, F0ZLY9_DICPU, F0ZNA5_DICPU, F0ZQM7_DICPU, F0ZR54_DICPU, F0ZT59_DICPU, F0ZUN6_DICPU, F0ZV30_DICPU, F0ZV66_DICPU, F0ZWZ7_DICPU, F1A0J3_DICPU, F1A0K6_DICPU, F1A0P3_DICPU, F1A551_DICPU, F1A638_DICPU -> Mixed, incl. Ribonucleoside monophosphate biosynthetic process, and Pyrimidine catabolism
F0Z7H1_DICPU, F0Z7N2_DICPU, F0Z818_DICPU, F0ZAU0_DICPU, F0ZE03_DICPU, F0ZEL9_DICPU, F0ZET0_DICPU, F0ZGH3_DICPU, F0ZGH4_DICPU, F0ZH03_DICPU, F0ZJ35_DICPU, F0ZJF2_DICPU, F0ZJK8_DICPU, F0ZJQ3_DICPU, F0ZK25_DICPU, F0ZLY9_DICPU, F0ZNA5_DICPU, F0ZR54_DICPU, F0ZT59_DICPU, F0ZV30_DICPU, F0ZV66_DICPU, F0ZWZ7_DICPU, F1A0K6_DICPU, F1A0P3_DICPU, F1A638_DICPU -> Nucleotide biosynthesis, and Pyrimidine catabolism
F0Z7H1_DICPU, F0Z7N2_DICPU, F0ZAU0_DICPU, F0ZH03_DICPU, F0ZJ35_DICPU, F0ZJF2_DICPU, F0ZJK8_DICPU, F0ZJQ3_DICPU, F0ZK25_DICPU, F0ZLY9_DICPU, F1A0K6_DICPU, F1A0P3_DICPU, F1A638_DICPU -> Purine nucleoside monophosphate biosynthetic process
